D-alanine biosynthesis in Ignatzschineria ureiclastica

Class: Amino-acid biosynthesis. Proteins placed by automatic annotation (unreviewed entries).

Sub-pathway: D-alanine from L-alanine
Step 1 of 1: alanine racemase (EC 5.1.1.1). Genes: alr (DC083_05120, A0A2U2AF38)
  L-alanine = D-alanine [RHEA:20249]
